# DNA damage response

Organism: Aquilegia oxysepala
Source: MapMan bin assignment (PLAZA 5.0)

DNA damage response > DNA damage sensing and signalling (10):
Aqoxy3G02157, Aqoxy3G03907, Aqoxy3G01235, Aqoxy2G02987, Aqoxy3G02937, Aqoxy7G02198, Aqoxy5G01815, Aqoxy4G00304, Aqoxy6G00310, Aqoxy5G01087

DNA damage response > DNA-protein crosslink (DPC) repair (5):
Aqoxy102s004, Aqoxy2G00648, Aqoxy2G03521, Aqoxy4G01993, Aqoxy6G02866

DNA damage response > DNA repair polymerase activities (9):
Aqoxy1G01495, Aqoxy2G03070, Aqoxy2G04030, Aqoxy3G03082, Aqoxy520s001, Aqoxy6G02626, Aqoxy6G02627, Aqoxy6G02842, Aqoxy7G01675

DNA damage response > homologous recombination repair (HR) (32):
Aqoxy148s003, Aqoxy1G00036, Aqoxy1G00327, Aqoxy1G01111, Aqoxy1G02303, Aqoxy1G02305, Aqoxy1G03881, Aqoxy2G00116, Aqoxy2G00744, Aqoxy2G00779, Aqoxy2G03140, Aqoxy2G03696, Aqoxy2G03717, Aqoxy2G03932, Aqoxy3G04014, Aqoxy3G04298, Aqoxy430s001, Aqoxy4G00106, Aqoxy4G00175, Aqoxy4G00545, Aqoxy4G01015, Aqoxy4G03051, Aqoxy4G03169, Aqoxy5G00635, Aqoxy5G02307,
Aqoxy5G02489, Aqoxy5G03870, Aqoxy6G00284_Aqoxy6G00285, Aqoxy6G02809, Aqoxy7G00934, Aqoxy7G02084, Aqoxy7G03929

DNA damage response > nonhomologous end-joining (NHEJ) repair (9):
Aqoxy295s003, Aqoxy5G00314, Aqoxy5G00403, Aqoxy3G03985, Aqoxy7G02847, Aqoxy3G02138, Aqoxy4G02800, Aqoxy2G03950, Aqoxy2G03934

DNA damage response > base excision repair (BER) (15):
Aqoxy7G00192, Aqoxy7G03872, Aqoxy5G03576, Aqoxy7G00191, Aqoxy2G00097, Aqoxy3G01855, Aqoxy1G00331, Aqoxy3G01322, Aqoxy6G02211, Aqoxy5G02863, Aqoxy1G02004, Aqoxy7G01850, Aqoxy2G02412, Aqoxy1G01108, Aqoxy6G00263

DNA damage response > nucleotide excision repair (NER) (27):
Aqoxy1G01318, Aqoxy7G03331, Aqoxy1G00572, Aqoxy1G01653, Aqoxy3G01806, Aqoxy2G03678, Aqoxy2G00893, Aqoxy2G00615, Aqoxy3G03052, Aqoxy3G00950, Aqoxy5G00340, Aqoxy5G01235, Aqoxy5G00653, Aqoxy5G02024, Aqoxy5G04250, Aqoxy3G01794, Aqoxy5G00870, Aqoxy5G00512, Aqoxy3G00081, Aqoxy7G02591, Aqoxy7G02121, Aqoxy6G02656, Aqoxy1G00680, Aqoxy7G00853, Aqoxy7G00621,
Aqoxy4G02590, Aqoxy5G04279

DNA damage response > mismatch repair (MMR) (6):
Aqoxy7G00378, Aqoxy5G01396, Aqoxy3G03903, Aqoxy7G01745, Aqoxy6G00108, Aqoxy2G02780

DNA damage response > interstrand crosslink (ICL) repair (2):
Aqoxy5G01007, Aqoxy5G03003

DNA damage response > photoreactivation (2):
Aqoxy7G00633, Aqoxy7G02054

Identifier: 14
Child terms with annotated genes: DNA damage response > DNA damage sensing and signalling (10); DNA damage response > DNA-protein crosslink (DPC) repair (5); DNA damage response > DNA repair polymerase activities (9); DNA damage response > homologous recombination repair (HR) (32); DNA damage response > nonhomologous end-joining (NHEJ) repair (9); DNA damage response > base excision repair (BER) (15); DNA damage response > nucleotide excision repair (NER) (27); DNA damage response > mismatch repair (MMR) (6); DNA damage response > interstrand crosslink (ICL) repair (2); DNA damage response > photoreactivation (2)
